# Phytohormone action > jasmonic acid > biosynthesis

Organism: Glycine max
Source: MapMan bin assignment (PLAZA 5.0)

Phytohormone action > jasmonic acid > biosynthesis > phospholipase A (DAD1) (3):
LOC100800549 LOC100817820 LOC106798329

Phytohormone action > jasmonic acid > biosynthesis > 13-lipoxygenase (LOX) (13):
- LOC100782277 (linoleate 13S-lipoxygenase 2-1, chloroplastic)
- LOC100786646 (linoleate 13S-lipoxygenase 2-1, chloroplastic)
- LOC100787202 (linoleate 13S-lipoxygenase 2-1, chloroplastic)
- LOC100791000 (linoleate 13S-lipoxygenase 3-1, chloroplastic)
- LOC100793614 (linoleate 13S-lipoxygenase 3-1, chloroplastic)
- LOC100794837 (linoleate 13S-lipoxygenase 2-1, chloroplastic)
- LOC100795276 (linoleate 13S-lipoxygenase 2-1, chloroplastic)
- LOC100797626 (linoleate 13S-lipoxygenase 2-1, chloroplastic)
- LOC100800065 (linoleate 13S-lipoxygenase 3-1, chloroplastic)
- LOC100809699 (linoleate 13S-lipoxygenase 2-1, chloroplastic)
- LOC100811820 (linoleate 13S-lipoxygenase 3-1, chloroplastic)
- LOC100814410 (lipoxygenase 6, chloroplastic)
- LOC106794093 (linoleate 13S-lipoxygenase 2-1, chloroplastic)

Phytohormone action > jasmonic acid > biosynthesis > allene oxidase synthase (AOS) (5):
AOS1, AOS2, CYP74A1, LOC100807192, LOC100810890

Phytohormone action > jasmonic acid > biosynthesis > allene oxidase cyclase (AOC) (6):
- AOC3 (amine oxidase, copper containing 3 (vascular adhesion protein 1))
- AOC1 (allene oxide cyclase 4, chloroplastic-like)
- AOC4 (allene oxide cyclase 3, chloroplastic-like)
- AOC5 (allene oxide cyclase 5)
- LOC100800036 (allene oxide cyclase 4, chloroplastic-like)
- AOC6 (allene oxide cyclase 4, chloroplastic-like)

Phytohormone action > jasmonic acid > biosynthesis > oxophytodienoate export protein (JASSY) (2):
LOC100781672, LOC100808684

Phytohormone action > jasmonic acid > biosynthesis > oxophytodienoate reductase (OPR3) (4):
LOC100796226 LOC100796758 LOC100801998 LOC100803581

Phytohormone action > jasmonic acid > biosynthesis > OPC-8:CoA synthetase (ACS) (1):
- LOC100811344 (4-coumarate--CoA ligase-like 5)

Phytohormone action > jasmonic acid > biosynthesis > OPC-8:CoA oxidase (ACX1) (5):
ACX1;1 ACX1;2 Glyma.14G125300 Glyma.17G144000 LOC100810829

Phytohormone action > jasmonic acid > biosynthesis > acyl-CoA thioesterase (ACH) (6):
LOC100803260, LOC100805018, LOC100797680, Glyma.18G232200, LOC100813197, Glyma.18G232300

Identifier: 11.7.1
Parent bin: Phytohormone action > jasmonic acid
Child terms with annotated genes: Phytohormone action > jasmonic acid > biosynthesis > phospholipase A (DAD1) (3); Phytohormone action > jasmonic acid > biosynthesis > 13-lipoxygenase (LOX) (13); Phytohormone action > jasmonic acid > biosynthesis > allene oxidase synthase (AOS) (5); Phytohormone action > jasmonic acid > biosynthesis > allene oxidase cyclase (AOC) (6); Phytohormone action > jasmonic acid > biosynthesis > oxophytodienoate export protein (JASSY) (2); Phytohormone action > jasmonic acid > biosynthesis > oxophytodienoate reductase (OPR3) (4); Phytohormone action > jasmonic acid > biosynthesis > OPC-8:CoA synthetase (ACS) (1); Phytohormone action > jasmonic acid > biosynthesis > OPC-8:CoA oxidase (ACX1) (5); Phytohormone action > jasmonic acid > biosynthesis > acyl-CoA thioesterase (ACH) (6)
